AGORA2 Klebsiella oxytoca MGH88: Propanoate metabolism
Organism: Klebsiella oxytoca MGH88
7 reactions and 17 genes.
Reactions are grouped by the subsystem they have in other AGORA2 strains.

1. S Propane 1 2 diol dehydratase, EC 4.2.1.28
   (S)-propane-1,2-diol => H2O + Propanal  (cytoplasm)
   Genes: Klebsiella_oxytoca_MGH88__.RAST.CDS.668 or Klebsiella_oxytoca_MGH88__.RAST.CDS.670 or Klebsiella_oxytoca_MGH88__.RAST.CDS.669

2. Acetoacetyl Coenzyme A:Acetate Coa-Transferase, EC 6.2.1.16
   Acetoacetate + ATP + CoA => Acetoacetyl-CoA + AMP + Diphosphate  (cytoplasm)
   Genes: (Klebsiella_oxytoca_MGH88__.RAST.CDS.5345 or Klebsiella_oxytoca_MGH88__.RAST.CDS.793 or Klebsiella_oxytoca_MGH88__.RAST.CDS.5176) and unknown gene

3. Methylmalonyl-CoA mutase, EC 5.4.99.2
   Succinyl-CoA <=> (R)-methylmalonyl-CoA(5-)  (cytoplasm)
   Genes: Klebsiella_oxytoca_MGH88__.RAST.CDS.897

4. 2-Oxobutanoate formate lyase, EC 2.3.1.54
   2-Oxobutanoate + CoA => Formate + Propanoyl-CoA  (cytoplasm)
   Genes: Klebsiella_oxytoca_MGH88__.RAST.CDS.2386 or Klebsiella_oxytoca_MGH88__.RAST.CDS.3754 or Klebsiella_oxytoca_MGH88__.RAST.CDS.380 or Klebsiella_oxytoca_MGH88__.RAST.CDS.3886 or Klebsiella_oxytoca_MGH88__.RAST.CDS.3571

5. Phosphate acetyltransferase, EC 2.3.1.8
   phosphate + Propanoyl-CoA => CoA + Propanoyl phosphate  (cytoplasm)
   Genes: Klebsiella_oxytoca_MGH88__.RAST.CDS.79

6. Propionate kinase, EC 2.7.2.1
   ADP + Propanoyl phosphate <=> ATP + Propionate  (cytoplasm)
   Genes: Klebsiella_oxytoca_MGH88__.RAST.CDS.78 or Klebsiella_oxytoca_MGH88__.RAST.CDS.685

7. Acetate Coenzyme A Ligase (ADP-Forming), EC 6.2.1.13
   ATP + CoA + Propionate => ADP + phosphate + Propanoyl-CoA  (cytoplasm)
   Genes: (Klebsiella_oxytoca_MGH88__.RAST.CDS.5347 or Klebsiella_oxytoca_MGH88__.RAST.CDS.2103) and unknown gene

Genes: Klebsiella_oxytoca_MGH88__.RAST.CDS.668, Klebsiella_oxytoca_MGH88__.RAST.CDS.670, Klebsiella_oxytoca_MGH88__.RAST.CDS.669, Klebsiella_oxytoca_MGH88__.RAST.CDS.5345, Klebsiella_oxytoca_MGH88__.RAST.CDS.793, Klebsiella_oxytoca_MGH88__.RAST.CDS.5176, Klebsiella_oxytoca_MGH88__.RAST.CDS.5347, Klebsiella_oxytoca_MGH88__.RAST.CDS.2103, Klebsiella_oxytoca_MGH88__.RAST.CDS.897, Klebsiella_oxytoca_MGH88__.RAST.CDS.2386, Klebsiella_oxytoca_MGH88__.RAST.CDS.3754, Klebsiella_oxytoca_MGH88__.RAST.CDS.380, Klebsiella_oxytoca_MGH88__.RAST.CDS.3886, Klebsiella_oxytoca_MGH88__.RAST.CDS.3571, Klebsiella_oxytoca_MGH88__.RAST.CDS.78, Klebsiella_oxytoca_MGH88__.RAST.CDS.685, Klebsiella_oxytoca_MGH88__.RAST.CDS.79